Purine nucleoside salvage in Natrinema zhouii

Class: Purine metabolism. Proteins placed by automatic annotation (unreviewed entries).

Member: purine-nucleoside phosphorylase (EC 2.4.2.1). Genes: mtnP (HYG81_17645, A0A7D6CNF3)
  a purine D-ribonucleoside + phosphate = a purine nucleobase + alpha-D-ribose 1-phosphate [RHEA:19805]
